Carbohydrate metabolism > nucleotide sugar biosynthesis > UDP-D-xylose biosynthesis > UDP-D-apiose / UPD-D-xylose synthetase
Arabidopsis thaliana, MapMan bin assignment (MapMan store resource 532)

Identifier: 3.13.5.2
Parent bin: Carbohydrate metabolism > nucleotide sugar biosynthesis > UDP-D-xylose biosynthesis

Genes assigned to this bin (2):
- AXS2 (UDP-D-apiose/UDP-D-xylose synthase 2)
- AXS1 (UDP-D-apiose/UDP-D-xylose synthase 1)
